Selenocompound metabolism - Tumebacillus algifaecis
KEGG pathway tab00450
Organism: Tumebacillus algifaecis (Prokaryotes > Bacteria > Bacilli > Tumebacillus)
Genes are placed on KEGG's reference pathway by orthology. The organism may not use every step.
Class: Metabolism > Metabolism of other amino acids

Reactions
- Hydrogen selenide => Selenophosphoric acid. ATP + Hydrogen selenide + H2O <=> AMP + Selenophosphoric acid + Orthophosphate (R03595, EC 2.7.9.3). Catalysed by selenide, water dikinase: selD (CIG75_06825).
- L-Seryl-tRNA(Sec) + Selenophosphoric acid => L-Selenocysteinyl-tRNA(Sec). L-Seryl-tRNA(Sec) + Selenophosphoric acid <=> L-Selenocysteinyl-tRNA(Sec) + Orthophosphate (R08219, EC 2.9.1.1). Catalysed by L-seryl-tRNA(Ser) seleniumtransferase: CIG75_06820.
- Selenate => Adenylyl selenate. ATP + Selenate <=> Diphosphate + Adenylyl selenate (R04929, EC 2.7.7.4). Catalysed by sulfate adenylyltransferase: sat (CIG75_02490).
- L-Selenocysteine => L-Selenocystathionine. O-Phosphorylhomoserine + L-Selenocysteine <=> L-Selenocystathionine + Orthophosphate (R04944, EC 2.5.1.48). Catalysed by cystathionine gamma-synthase: CIG75_09295.
- L-Selenocystathionine => Selenohomocysteine. L-Selenocystathionine + H2O <=> Selenohomocysteine + Ammonia + Pyruvate (R04941, EC 4.4.1.13). Catalysed by cysteine-S-conjugate beta-lyase: CIG75_09300.
- Selenohomocysteine => L-Selenomethionine. Selenohomocysteine + 5-Methyltetrahydropteroyltri-L-glutamate <=> L-Selenomethionine + Tetrahydropteroyltri-L-glutamate (R09365, EC 2.1.1.13). Catalysed by 5-methyltetrahydrofolate--homocysteine methyltransferase: metH (CIG75_06785); methionine synthase / methylenetetrahydrofolate reductase (NADH): CIG75_04095.
- L-Selenomethionine => Methaneselenol. L-Selenomethionine + H2O <=> Methaneselenol + Ammonia + 2-Oxobutanoate (R04770, EC 4.4.1.11). Catalysed by methionine-gamma-lyase: megL (CIG75_07365), CIG75_15095.
- L-Selenomethionine => Selenomethionyl-tRNA(Met). ATP + L-Selenomethionine + tRNA(Met) <=> AMP + Diphosphate + Selenomethionyl-tRNA(Met) (R04773, EC 6.1.1.10). Catalysed by methionyl-tRNA synthetase: CIG75_20450.
- L-Selenocysteine => L-Selenocystathionine. O-Succinyl-L-homoserine + L-Selenocysteine <=> L-Selenocystathionine + Succinate (R04946, EC 2.5.1.48). Catalysed by cystathionine gamma-synthase: CIG75_09295.
- Selenite => Hydrogen selenide. Hydrogen selenide + 3 NADP+ + 3 H2O <=> Selenite + 3 NADPH + 5 H+ (R03596, EC 1.8.1.9). Catalysed by thioredoxin reductase (NADPH): trxB (CIG75_17190), CIG75_15220, CIG75_02965.
- Methylselenic acid => Methaneselenol. 2 NADPH + 2 H+ + Methylselenic acid <=> 2 NADP+ + 2 H2O + Methaneselenol (R09372, EC 1.8.1.9). Catalysed by thioredoxin reductase (NADPH): trxB, CIG75_15220, CIG75_02965.
